A KEGG organism pathway
Organism: Salinivibrio kushneri (Prokaryotes > Bacteria > other Gammaproteobacteria > Salinivibrio)
The steps and any description are KEGG's general ones. This genome's genes are matched to them by orthology.

[Reactions]
* Carbamoyl phosphate => Carbamate. ATP + Carbamate <=> ADP + Carbamoyl phosphate (R01395, EC 2.7.2.2). Catalysed by carbamate kinase: arcC (FCN78_11155).
* Ammonia => L-Glutamine. ATP + L-Glutamate + Ammonia <=> ADP + Orthophosphate + L-Glutamine (R00253, EC 6.3.1.2). Catalysed by glutamine synthetase: FCN78_12530.
* L-Glutamate <=> Ammonia. L-Glutamate + NAD+ + H2O <=> 2-Oxoglutarate + Ammonia + NADH + H+ (R00243, EC 1.4.1.2). Catalysed by glutamate dehydrogenase: FCN78_06730.
* L-Glutamate <=> Ammonia. L-Glutamate + NADP+ + H2O <=> 2-Oxoglutarate + Ammonia + NADPH + H+ (R00248, EC 1.4.1.13). Catalysed by glutamate synthase (NADPH) large chain: gltB (FCN78_02535); glutamate synthase (NADPH) small chain: FCN78_02530.
* L-Glutamine => L-Glutamate. 2 L-Glutamate + NADP+ <=> L-Glutamine + 2-Oxoglutarate + NADPH + H+ (R00114, EC 1.4.1.13). Catalysed by glutamate synthase (NADPH) large chain: gltB; glutamate synthase (NADPH) small chain: FCN78_02530.
* CO2 => HCO3-. HCO3- + H+ <=> CO2 + H2O (R10092, EC 4.2.1.1). Catalysed by carbonic anhydrase: FCN78_02315.

This pathway is Nitrogen metabolism - Salinivibrio kushneri.
KEGG pathway sks00910
Class: Metabolism > Energy metabolism
